Pyruvate metabolism in Alistipes dispar
Subsystem of 2585119.3 (emmamglass/ProbioticsAndWomensHealth), a genome-scale metabolic model of Alistipes dispar. It holds 9 reactions and 11 genes.
The model file names no subsystems; reactions are grouped by the subsystem or pathway that their identifiers have in BiGG, VMH, KEGG or MetaCyc, so a group may be only a fragment of its pathway.
Gene identifiers with a prefix, such as ada:A5CPEGH6_18920, appear to be sequence matches in KEGG and can belong to other species.

reaction | equation | compartment | EC | gene rule | PMID
Malate Dehydrogenase (Oxaloacetate Decarboxylating) (Nadp+) | NADP + L-Malate <=> NADPH + CO2 + Pyruvate | cytosol | 1.1.1.40 | ada:A5CPEGH6_18920 | -
Pyruvate:oxygen 2-oxidoreductase (phosphorylating) | O2 + Phosphate + Pyruvate + H+ => Acetylphosphate + CO2 + H2O2 | cytosol | 1.2.3.3 | vbs:EGM51_17555 | -
Pyruvate Formate Lyase | CoA + Pyruvate <=> Acetyl-CoA + Formate | cytosol | 2.3.1.54 | ada:A5CPEGH6_09740 | -
NTP:pyruvate O2-phosphotransferase | NTP + Pyruvate <=> NDP + Phosphoenolpyruvate + H+ | cytosol | 2.7.1.40 | ada:A5CPEGH6_05350 | -
ATP:pyruvate, water phosphotransferase | H2O + ATP + Pyruvate => Phosphate + AMP + Phosphoenolpyruvate + 3 H+ | cytosol | 2.7.9.2 | tte:TTE0164 | -
D-Lactate Dehydrogenase | NAD + D-Lactate <=> NADH + Pyruvate + H+ | cytosol | 1.1.1.28 | ada:A5CPEGH6_23600 | -
Ppdk | ATP + Phosphate + Pyruvate => PPi + AMP + Phosphoenolpyruvate + 2 H+ | cytosol | 2.7.9.1 | ada:A5CPEGH6_05810 | -
(R)-S-Lactoylglutathione methylglyoxal-lyase (isomerizing) | (R)-S-Lactoylglutathione <=> GSH + 2-Oxopropanal | cytosol | 4.4.1.5 | ada:A5CPEGH6_08700 or ada:A5CPEGH6_23180 or haxi:HAALTHF_01000n | -
Glyoxalase Ii | H2O + (R)-S-Lactoylglutathione <=> GSH + H+ + D-Lactate | cytosol | 3.1.2.6 | ada:A5CPEGH6_13790 | -